Sphingolipid metabolism in Cucumis sativus

Class: Lipid metabolism. Proteins placed by automatic annotation (unreviewed entries).

Member: serine C-palmitoyltransferase (EC 2.3.1.50). Genes: Csa_1G000720 (A0A0A0LNS3)
  L-serine + hexadecanoyl-CoA + H(+) = 3-oxosphinganine + CO2 + CoA [RHEA:14761]
Other members. Genes: Csa_1G574910 (A0A0A0LYQ2)
